Organism: Solanum lycopersicum
Source: PlantRegMap
Method: promoter motif matches that lie in conserved elements or pass the FunTFBS conservation filter

Targets with a functional binding site (FunTFBS) (26):
DHAR2 HSFA3 LAT52 rem-2 Solyc00g009040.2 Solyc01g016410.2 Solyc01g016450.1 Solyc01g060280.2 Solyc02g081030.2 Solyc02g094640.2 Solyc03g078580.2 Solyc03g081300.2 Solyc03g096830.2 Solyc03g122300.1 Solyc04g007170.2 Solyc04g040050.1 Solyc06g016660.2 Solyc07g064660.1 Solyc08g077160.1 Solyc09g005850.2 Solyc09g015590.1 Solyc09g065540.2 Solyc11g050940.1 Solyc12g011050.1 TCP14
THM1

Targets with a motif in a conserved element (261):
ABCG8, ARF2B, CAB7, EZ2, GH3.2, IMPCHase, MLO, SAP1, Solyc00g011140.1, Solyc00g011150.1, Solyc00g011160.1, Solyc00g019990.1, Solyc00g025520.1, Solyc00g025530.1, Solyc00g031040.1, Solyc00g052530.2, Solyc00g112810.1, Solyc00g118680.2, Solyc00g179640.1, Solyc01g007220.2, Solyc01g007710.2, Solyc01g008280.2, Solyc01g009100.2, Solyc01g016460.2, Solyc01g017500.1,
Solyc01g020450.1, Solyc01g060050.1, Solyc01g068050.2, Solyc01g081020.1, Solyc01g090670.2, Solyc01g091740.2, Solyc01g095130.2, Solyc01g095970.2, Solyc01g098760.2, Solyc01g100260.2, Solyc01g107190.2, Solyc01g107200.2, Solyc01g108340.2, Solyc01g108420.2, Solyc01g110000.2, Solyc02g014450.1, Solyc02g050200.1, Solyc02g062270.2, Solyc02g062910.1, Solyc02g068720.2, Solyc02g069750.1, Solyc02g072080.1, Solyc02g072530.1, Solyc02g078880.2, Solyc02g081210.2,
Solyc02g083130.2, Solyc02g083900.2, Solyc02g084400.2, Solyc02g084680.2, Solyc02g085580.2, Solyc02g089070.2, Solyc02g091870.2, Solyc02g093980.2, Solyc03g007740.2, Solyc03g013370.1, Solyc03g013450.1, Solyc03g025610.1, Solyc03g026220.2, Solyc03g044430.2, Solyc03g051770.2, Solyc03g081220.1, Solyc03g096140.1, Solyc03g098200.2, Solyc03g110910.2, Solyc03g113630.2, Solyc03g113650.2, Solyc03g114040.2, Solyc03g115660.2, Solyc03g116160.1, Solyc03g116490.1,
Solyc03g117840.2, Solyc03g119450.2, Solyc03g120520.1, Solyc03g120770.2, Solyc03g121380.2, Solyc03g121620.1, Solyc03g121960.2, Solyc03g124050.2, Solyc04g008450.2, Solyc04g010000.2, Solyc04g010120.2, Solyc04g026070.1, Solyc04g039620.2, Solyc04g050330.1, Solyc04g050400.1, Solyc04g050410.1, Solyc04g050420.1, Solyc04g073970.2, Solyc04g077430.2, Solyc04g077940.2, Solyc04g077950.2, Solyc04g079850.1, Solyc04g080860.1, Solyc04g080870.1, Solyc04g080970.2,
Solyc04g082990.2, Solyc05g007450.2, Solyc05g007590.2, Solyc05g007600.1, Solyc05g013700.2, Solyc05g016120.1, Solyc05g016130.1, Solyc05g016610.1, Solyc05g018330.1, Solyc05g025650.2, Solyc05g026380.1, Solyc05g050950.2, Solyc05g051000.2, Solyc05g052850.2, Solyc05g054730.2, Solyc05g055280.1, Solyc05g056330.2, Solyc06g005010.1, Solyc06g005860.1, Solyc06g006090.1, Solyc06g008070.2, Solyc06g011630.1, Solyc06g043020.1, Solyc06g051540.2, Solyc06g065510.2,
Solyc06g069510.2, Solyc06g069520.2, Solyc06g071350.2, Solyc06g071720.1, Solyc06g073810.2, Solyc06g074040.1, Solyc06g074570.1, Solyc06g075400.2, Solyc06g075640.1, Solyc06g075800.1, Solyc06g076450.2, Solyc06g076960.1, Solyc06g083120.1, Solyc06g083430.1, Solyc07g005270.2, Solyc07g006630.2, Solyc07g007050.1, Solyc07g008190.2, Solyc07g038100.2, Solyc07g041070.2, Solyc07g045170.2, Solyc07g047980.1, Solyc07g048020.1, Solyc07g052310.1, Solyc07g053580.1,
Solyc07g055910.2, Solyc07g062780.2, Solyc07g064230.2, Solyc07g064520.2, Solyc07g065600.2, Solyc08g005060.2, Solyc08g005930.1, Solyc08g006160.2, Solyc08g028770.1, Solyc08g044400.1, Solyc08g045770.1, Solyc08g062140.1, Solyc08g065190.2, Solyc08g066900.1, Solyc08g067050.2, Solyc08g067190.2, Solyc08g067270.2, Solyc08g068050.2, Solyc08g068830.2, Solyc08g074570.1, Solyc08g077310.2, Solyc08g078990.1, Solyc08g079550.1, Solyc08g082590.2, Solyc08g083100.1,
Solyc09g007250.2, Solyc09g008210.1, Solyc09g010370.2, Solyc09g011200.1, Solyc09g018230.1, Solyc09g018830.2, Solyc09g056070.1, Solyc09g059310.2, Solyc09g065160.2, Solyc09g066500.2, Solyc09g074420.2, Solyc09g082380.2, Solyc09g082960.1, Solyc09g090340.1, Solyc09g091370.2, Solyc09g091420.2, Solyc10g006140.2, Solyc10g006250.2, Solyc10g006950.1, Solyc10g008170.2, Solyc10g008390.2, Solyc10g009330.2, Solyc10g017890.1, Solyc10g018640.1, Solyc10g044740.1,
Solyc10g045730.1, Solyc10g049860.1, Solyc10g077090.1, Solyc10g078540.1, Solyc10g078800.1, Solyc10g079190.1, Solyc10g080290.1, Solyc10g080300.1, Solyc10g081980.1, Solyc10g083140.1, Solyc10g083260.1, Solyc10g083640.1, Solyc10g084100.1, Solyc10g084640.1, Solyc10g084820.1, Solyc10g086070.1, Solyc11g006390.1, Solyc11g006760.1, Solyc11g007670.1, Solyc11g008360.1, Solyc11g008670.1, Solyc11g008780.1, Solyc11g010890.1, Solyc11g013270.1, Solyc11g013530.1,
Solyc11g019960.1, Solyc11g027630.1, Solyc11g030880.1, Solyc11g030910.1, Solyc11g039360.1, Solyc11g039820.1, Solyc11g043180.1, Solyc11g044830.1, Solyc11g056300.1, Solyc11g056530.1, Solyc11g065220.1, Solyc11g066040.1, Solyc11g066260.1, Solyc11g069230.1, Solyc11g071660.1, Solyc11g071950.1, Solyc11g072160.1, Solyc11g072810.1, Solyc11g073190.1, Solyc12g005330.1, Solyc12g009370.1, Solyc12g014480.1, Solyc12g038070.1, Solyc12g038820.1, Solyc12g042340.1,
Solyc12g042900.1, Solyc12g044610.1, Solyc12g088070.1, Solyc12g089220.1, Solyc12g089290.1, Solyc12g089330.1, Solyc12g098630.1, Solyc12g099540.1, Solyc12g099810.1, SWI3D, TRM18

Regulon: Solyc08g007830.1 targets
